Thymidylate biosynthesis in Eubacterium callanderi KIST612

Genome GCF_000152245.2 (Clostridia); 5 of 7 orthologous groups present.

- NrdD, Anaerobic ribonucleoside-triphosphate reductase (COG1328; EC 1.1.98.6): ELI_RS16285 (WP_013381896.1, 774 aa)
  a ribonucleoside 5'-triphosphate + formate + H(+) = a 2'-deoxyribonucleoside 5'-triphosphate + CO2 + H2O
- Dcd, dCTP deaminase (COG0717; EC 3.5.4.13): ELI_RS11525 (WP_013380930.1, 180 aa)
  dCTP + H2O + H(+) = dUTP + NH4(+)
- Dut, dUTP pyrophosphatase (dUTPase) (COG0756; EC 3.6.1.23): ELI_RS08990 (WP_013380368.1, 149 aa)
  dUTP + H2O = dUMP + diphosphate + H(+)
- ThyX, Thymidylate synthase, FAD-dependent (COG1351; EC 2.1.1.148): ELI_RS15160 (WP_013381651.1, 256 aa)
  dUMP + (6R)-5,10-methylene-5,6,7,8-tetrahydrofolate + NADPH + H(+) = dTMP + (6S)-5,6,7,8-tetrahydrofolate + NADP(+)
- Tmk, Thymidylate kinase (COG0125; EC 2.7.4.9): ELI_RS20285 (WP_013382805.1, 228 aa)
  dTMP + ATP = dTDP + ADP
Not found in this genome: Dut2 (COG4508), ThyA (COG0207)
